EMBL GEMs Pseudomonas formosensis JCM 18415: Butanoate metabolism
Organism: Pseudomonas formosensis JCM 18415
3 reactions and 1 gene.
The model file names no subsystems; reactions are grouped by the subsystem or pathway that their identifiers have in BiGG, VMH, KEGG or MetaCyc, so a group may be only a fragment of its pathway.

reaction | equation | compartment | EC | gene rule | PMID
ACTD: Acetoin dehydrogenase | NAD+ + R Acetoin => H+ + NADH + Diacetyl | cytosol | 1.1.1.303 | WP_090541103.1 | -
ACTDa: Acetoin dehydrogenase | NADP+ + R Acetoin => H+ + NADPH + Diacetyl | cytosol | - | WP_090541103.1 | -
HCO3E: HCO3 equilibration reaction | CO2 + H2O <=> H+ + Bicarbonate | cytosol | 4.2.1.1 | none (spontaneous) | -